PpGpp biosynthesis in Sanguibacter inulinus

Class: Purine metabolism. Proteins placed by automatic annotation (unreviewed entries).

Sub-pathway: ppGpp from GTP
Step 1 of 2: GTP diphosphokinase (EC 2.7.6.5). Genes: HZZ10_03215 (A0A853EPU5)
  GTP + ATP = guanosine 3'-diphosphate 5'-triphosphate + AMP [RHEA:22088]
